MapMan bin: Photosynthesis > photophosphorylation > photosystem I > assembly and maintenance > assembly factor (PYG7)
Species: Durio zibethinus
Database: MapMan bin assignment (PLAZA 5.0)
Identifier: 1.1.4.3.5
Parent bin: Photosynthesis > photophosphorylation > photosystem I > assembly and maintenance

Genes assigned to this bin (2):
- Duzib116G0580
- Duzib177G0036
